A KEGG organism pathway
Organism: Corynebacterium falsenii (Prokaryotes > Bacteria > Actinomycetota > Corynebacterium)
Derived from the reference map by orthology, which does not show that the pathway is active here.

## Genes
  CFAL_07410: UDP-phosphate alpha-N-acetylglucosaminyl 1-phosphate transferase [K02851; EC 2.7.8.33, 2.7.8.35]
  CFAL_02370: serine O-acetyltransferase [K00640; EC 2.3.1.30]

Name of this pathway: Exopolysaccharide biosynthesis - Corynebacterium falsenii
KEGG pathway cfn00543
Class: Metabolism > Glycan biosynthesis and metabolism

Extracellular polysaccharides or exopolysaccharides (EPS) are diverse macromolecules synthesized by microorganisms and secreted into the surrounding environment. Major parts of biofilms for bacterial communities are formed by exopolysaccharides, such as colonic acid, alginate, Psl polysaccharide, poly-N-acetyl-glucosamine and vibrio polysaccharide. Other examples of EPSs include amylovoran and stewartan in plant-pathogenic bacteria, as well as industrially used xanthan.
